Solute transport > carrier-mediated transport > APC superfamily > APC family > cationic amino acid transporter (CAT)
Secale cereale, MapMan bin assignment (PLAZA 5.0)

Identifier: 24.2.3.5.2
Parent bin: Solute transport > carrier-mediated transport > APC superfamily > APC family

Genes assigned to this bin (13):
GWHGASIY018081, GWHGASIY014210, GWHGASIY024375, GWHGASIY025287, GWHGASIY024374, GWHGASIY032286, GWHGASIY026526, GWHGASIY028108, GWHGASIY024156, GWHGASIY040479, GWHGASIY026762, GWHGASIY014204, GWHGASIY010182
